Organism: Viridibacillus arenosi FSL R5-213. Proteins placed by automatic annotation (unreviewed entries).

Sub-pathway: 5-aminolevulinate from L-glutamyl-tRNA(Glu)
Step 1 of 2: glutamyl-tRNA reductase (EC 1.2.1.70). Genes: hemA (C176_15887, W4ERS8)
  (S)-4-amino-5-oxopentanoate + tRNA(Glu) + NADP(+) = L-glutamyl-tRNA(Glu) + NADPH + H(+) [RHEA:12344]
Step 2 of 2: glutamate-1-semialdehyde 2,1-aminomutase (EC 5.4.3.8). Genes: hemL (C176_15862, W4ERS3)
  (S)-4-amino-5-oxopentanoate = 5-aminolevulinate [RHEA:14265]

Sub-pathway: coproporphyrinogen-III from 5-aminolevulinate
Step 1 of 4: porphobilinogen synthase (EC 4.2.1.24). Genes: C176_15867 (W4ER64)
  2 5-aminolevulinate = porphobilinogen + 2 H2O + H(+) [RHEA:24064]
Step 3 of 4: uroporphyrinogen-III synthase (EC 4.2.1.75). Genes: C176_15872 (W4EPH5)
  hydroxymethylbilane = uroporphyrinogen III + H2O [RHEA:18965]
Step 4 of 4: uroporphyrinogen decarboxylase (EC 4.1.1.37). Genes: hemE (C176_17851, W4END1)
  uroporphyrinogen III + 4 H(+) = coproporphyrinogen III + 4 CO2 [RHEA:19865]

Pathway: protoporphyrin-IX biosynthesis (porphyrin-containing compound metabolism) in Viridibacillus arenosi FSL R5-213.
